# O-Antigen nucleotide sugar biosynthesis - Azoarcus sp. DD4
KEGG pathway azr00541
Organism: Azoarcus sp. DD4 (Prokaryotes > Bacteria > Betaproteobacteria > Azoarcus)
Genes are placed on KEGG's reference pathway by orthology. The organism may not use every step.
Class: Metabolism > Glycan biosynthesis and metabolism

dTDP-L-Rha biosynthesis, Glc-1P => dTDP-L-Rha (module M00793, complete in this genome):
1. D-Glucose 1-phosphate => dTDP-glucose. dTTP + D-Glucose 1-phosphate <=> Diphosphate + dTDP-glucose (R02328, EC 2.7.7.24). Catalysed by glucose-1-phosphate thymidylyltransferase: rfbA (CJ010_12335).
2. dTDP-glucose => dTDP-4-oxo-6-deoxy-D-glucose. dTDP-glucose <=> dTDP-4-oxo-6-deoxy-D-glucose + H2O (R06513, EC 4.2.1.46). Catalysed by dTDP-glucose 4,6-dehydratase: rfbB (CJ010_12345).
3. dTDP-4-oxo-6-deoxy-D-glucose <=> dTDP-4-dehydro-beta-L-rhamnose (R06514, EC 5.1.3.13). Catalysed by dTDP-4-dehydrorhamnose 3,5-epimerase: rfbC (CJ010_12330).
4. dTDP-4-dehydro-beta-L-rhamnose => dTDP-L-rhamnose. dTDP-L-rhamnose + NADP+ <=> dTDP-4-dehydro-beta-L-rhamnose + NADPH + H+ (R02777, EC 1.1.1.133). Catalysed by dTDP-4-dehydrorhamnose reductase: CJ010_12340.

GDP-6-deoxy-Tal biosynthesis, GDP-Man => GDP-6-deoxy-Tal (module M01019, complete in this genome):
1. GDP-mannose => GDP-4-dehydro-6-deoxy-D-mannose. GDP-mannose <=> GDP-4-dehydro-6-deoxy-D-mannose + H2O (R00888, EC 4.2.1.47). Catalysed by GDPmannose 4,6-dehydratase: gmd (CJ010_21720).
2. GDP-4-dehydro-6-deoxy-D-mannose => GDP-6-deoxy-D-talose. GDP-6-deoxy-D-talose + NAD+ <=> GDP-4-dehydro-6-deoxy-D-mannose + NADH + H+ (R03396, EC 1.1.1.135). Catalysed by GDP-6-deoxy-D-talose 4-dehydrogenase: CJ010_21715. Alternatively: GDP-6-deoxy-D-talose + NADP+ <=> GDP-4-dehydro-6-deoxy-D-mannose + NADPH + H+ (R03398, EC 1.1.1.135). Catalysed by GDP-6-deoxy-D-talose 4-dehydrogenase: CJ010_21715.

UDP-GalNAcA biosynthesis, UDP-GlcNAc => UDP-GalNAcA (module M01036, partly present):
1. UDP-N-acetyl-alpha-D-glucosamine => UDP-N-acetyl-2-amino-2-deoxy-D-glucuronate. UDP-N-acetyl-alpha-D-glucosamine + 2 NAD+ + H2O <=> UDP-N-acetyl-2-amino-2-deoxy-D-glucuronate + 2 NADH + 2 H+ (R00421, EC 1.1.1.136). Catalysed by UDP-N-acetyl-D-glucosamine/UDP-N-acetyl-D-galactosamine dehydrogenase: CJ010_19640.
2. UDP-N-acetyl-2-amino-2-deoxy-D-glucuronate <=> UDP-N-acetyl-D-galactosaminuronic acid. Reaction R08706. No gene is listed for this step.
3. From the substrate of step 1: UDP-N-acetyl-alpha-D-glucosamine => UDP-N-acetyl-D-galactosamine. Reaction R00418. No gene is listed for this step.
4. UDP-N-acetyl-D-galactosamine => UDP-N-acetyl-D-galactosaminuronic acid. UDP-N-acetyl-D-galactosamine + 2 NAD+ + H2O <=> UDP-N-acetyl-D-galactosaminuronic acid + 2 NADH + 2 H+ (R06894, EC 1.1.1.-). Catalysed by UDP-N-acetyl-D-glucosamine/UDP-N-acetyl-D-galactosamine dehydrogenase: CJ010_19640.

UDP-QuiNAc biosynthesis, UDP-GlcNAc => UDP-QuiNAc (module M01009, partly present):
1. UDP-N-acetyl-alpha-D-glucosamine => UDP-2-acetamido-4-dehydro-2,6-dideoxyglucose. Reaction R10266. No gene is listed for this step.
2. UDP-2-acetamido-4-dehydro-2,6-dideoxyglucose => UDP-2-acetamido-2,6-dideoxy-alpha-D-glucose. UDP-2-acetamido-4-dehydro-2,6-dideoxyglucose + NADPH + H+ <=> UDP-2-acetamido-2,6-dideoxy-alpha-D-glucose + NADP+ (R12556, EC 1.1.1.426). Catalysed by UDP-N-acetyl-alpha-D-quinovosamine dehydrogenase: CJ010_21705. Alternatively: UDP-2-acetamido-4-dehydro-2,6-dideoxyglucose + NADH + H+ <=> UDP-2-acetamido-2,6-dideoxy-alpha-D-glucose + NAD+ (R12760, EC 1.1.1.426). Catalysed by UDP-N-acetyl-alpha-D-quinovosamine dehydrogenase: CJ010_21705.

Further reactions:
- UDP-glucose => UDP-glucuronate. UDP-glucose + H2O + 2 NAD+ <=> UDP-glucuronate + 2 NADH + 2 H+ (R00286, EC 1.1.1.22). Catalysed by UDPglucose 6-dehydrogenase: CJ010_14175, CJ010_06480.
- CDP-4-dehydro-6-deoxy-D-glucose => CDP-4-dehydro-3,6-dideoxy-D-glucose. CDP-4-dehydro-3,6-dideoxy-D-glucose + NAD+ + H2O <=> CDP-4-dehydro-6-deoxy-D-glucose + NADH + H+ (R03391, EC 1.17.1.1). Catalysed by CDP-4-dehydro-6-deoxyglucose reductase, E3: CJ010_02360, CJ010_13825, CJ010_21210.
- CDP-4-dehydro-6-deoxy-D-glucose => CDP-4-dehydro-3,6-dideoxy-D-glucose. CDP-4-dehydro-3,6-dideoxy-D-glucose + NADP+ + H2O <=> CDP-4-dehydro-6-deoxy-D-glucose + NADPH + H+ (R03392, EC 1.17.1.1). Catalysed by CDP-4-dehydro-6-deoxyglucose reductase, E3: CJ010_02360, CJ010_13825, CJ010_21210.
- UDP-N-acetyl-alpha-D-glucosamine <=> UDP-N-acetyl-D-mannosamine (R00420, EC 5.1.3.14). Catalysed by UDP-N-acetylglucosamine 2-epimerase (non-hydrolysing): CJ010_20110, CJ010_21780.
- D-Mannose 1-phosphate <=> GDP-mannose. GTP + D-Mannose 1-phosphate <=> Diphosphate + GDP-mannose (R00885, EC 2.7.7.13). Catalysed by mannose-1-phosphate guanylyltransferase / mannose-6-phosphate isomerase: CJ010_13315, CJ010_21805.
- D-Glucose 1-phosphate <=> UDP-glucose. UTP + D-Glucose 1-phosphate <=> Diphosphate + UDP-glucose (R00289, EC 2.7.7.9). Catalysed by UTP--glucose-1-phosphate uridylyltransferase: galU (CJ010_13015).
- N-Acetyl-alpha-D-glucosamine 1-phosphate => UDP-N-acetyl-alpha-D-glucosamine. UTP + N-Acetyl-alpha-D-glucosamine 1-phosphate <=> Diphosphate + UDP-N-acetyl-alpha-D-glucosamine (R00416, EC 2.7.7.23). Catalysed by bifunctional UDP-N-acetylglucosamine pyrophosphorylase / glucosamine-1-phosphate N-acetyltransferase: glmU (CJ010_22280).

Other genes on the map:
- galE (CJ010_20680): UDP-glucose 4-epimerase GalE [K01784; EC 5.1.3.2]
- CJ010_05175: protein CapI [K08679; EC 5.1.3.6]

Modules complete in this genome:
- CMP-KDO biosynthesis, ribulose-5P => CMP-KDO (M00063)
- ADP-LDmanHep biosynthesis, sedoheptulose-7P => ADP-LDmanHep (M00064)
- dTDP-L-Rha biosynthesis, Glc-1P => dTDP-L-Rha (M00793)
- GDP-6-deoxy-Tal biosynthesis, GDP-Man => GDP-6-deoxy-Tal (M01019)
